Protein lipoylation via endogenous pathway in Nocardia arthritidis

Class: Protein modification. Proteins placed by automatic annotation (unreviewed entries).

Sub-pathway: protein N(6)-(lipoyl)lysine from octanoyl-[acyl-carrier-protein]
Step 1 of 2: lipoyl(octanoyl) transferase (EC 2.3.1.181). Genes: lipB (F5544_14845, A0A6G9YCW5), lipB (F5544_33120, A0A6G9YMV6)
  octanoyl-[ACP] + L-lysyl-[protein] = N(6)-octanoyl-L-lysyl-[protein] + holo-[ACP] + H(+) [RHEA:17665]
Step 2 of 2: lipoyl synthase (EC 2.8.1.8). Genes: lipA (F5544_14840, A0A6G9YCC3)
  [[Fe-S] cluster scaffold protein carrying a second [4Fe-4S](2+) cluster] + N(6)-octanoyl-L-lysyl-[protein] + 2 oxidized [2Fe-2S]-[ferredoxin] + 2 S-adenosyl-L-methionine + 4 H(+) = [[Fe-S] cluster scaffold protein] + N(6)-[(R)-dihydrolipoyl]-L-lysyl-[protein] + 4 Fe(3+) + 2 hydrogen sulfide + 2 5'-deoxyadenosine + 2 L-methionine + 2 reduced [2Fe-2S]-[ferredoxin] [RHEA:16585]
